Tetrahydrofolate biosynthesis in Oenococcus kitaharae DSM 17330

Class: Cofactor biosynthesis. Proteins placed by automatic annotation (unreviewed entries).

Sub-pathway: 5,6,7,8-tetrahydrofolate from 7,8-dihydrofolate
Step 1 of 1: dihydrofolate reductase (EC 1.5.1.3). Genes: OKIT_1433 (G9WH27)
  (6S)-5,6,7,8-tetrahydrofolate + NADP(+) = 7,8-dihydrofolate + NADPH + H(+) [RHEA:15009]
